A KEGG organism pathway
Organism: Mycobacterium lepraemurium (Prokaryotes > Bacteria > Actinomycetota > Mycobacterium)
The steps and any description are KEGG's general ones. This genome's genes are matched to them by orthology.

[Reactions]
- 1,2-Dichloroethane => 2-Chloroethanol. 1,2-Dichloroethane + H2O <=> 2-Chloroethanol + Hydrochloric acid (R05284, EC 3.8.1.5). Catalysed by haloalkane dehalogenase: MLM_1870.
- Chloroacetaldehyde => Chloroacetic acid. Chloroacetaldehyde + NAD+ + H2O <=> Chloroacetic acid + NADH + H+ (R05286, EC 1.2.1.3). Catalysed by aldehyde dehydrogenase (NAD+): MLM_0329, MLM_0436, MLM_1258.
- trans-1,3-Dichloropropene => trans-3-Chloro-2-propene-1-ol. trans-1,3-Dichloropropene + H2O <=> trans-3-Chloro-2-propene-1-ol + Hydrochloric acid (R05367, EC 3.8.1.5). Catalysed by haloalkane dehalogenase: MLM_1870.
- trans-3-Chloro-2-propene-1-ol => trans-3-Chloroallyl aldehyde. trans-3-Chloro-2-propene-1-ol + NAD+ <=> trans-3-Chloroallyl aldehyde + NADH + H+ (R05233, EC 1.1.1.1). Catalysed by S-(hydroxymethyl)glutathione dehydrogenase / alcohol dehydrogenase: MLM_0828; alcohol dehydrogenase, propanol-preferring: MLM_2294.
- trans-3-Chloroallyl aldehyde => trans-3-Chloroacrylic acid. trans-3-Chloroallyl aldehyde + H2O <=> trans-3-Chloroacrylic acid + 2 H+ (R05237, EC 1.2.1.3). Catalysed by aldehyde dehydrogenase (NAD+): MLM_0329, MLM_0436, MLM_1258.
- cis-1,3-Dichloropropene => cis-3-Chloro-2-propene-1-ol. cis-1,3-Dichloropropene + H2O <=> cis-3-Chloro-2-propene-1-ol + Hydrochloric acid (R05368, EC 3.8.1.5). Catalysed by haloalkane dehalogenase: MLM_1870.
- cis-3-Chloro-2-propene-1-ol => cis-3-Chloroallyl aldehyde. cis-3-Chloro-2-propene-1-ol + NAD+ <=> cis-3-Chloroallyl aldehyde + NADH + H+ (R05234, EC 1.1.1.1). Catalysed by S-(hydroxymethyl)glutathione dehydrogenase / alcohol dehydrogenase: MLM_0828; alcohol dehydrogenase, propanol-preferring: MLM_2294.
- cis-3-Chloroallyl aldehyde => cis-3-Chloroacrylic acid. cis-3-Chloroallyl aldehyde + H2O <=> cis-3-Chloroacrylic acid + 2 H+ (R05238, EC 1.2.1.3). Catalysed by aldehyde dehydrogenase (NAD+): MLM_0329, MLM_0436, MLM_1258.

The pathway described above: Chloroalkane and chloroalkene degradation - Mycobacterium lepraemurium
KEGG pathway mlp00625
Class: Metabolism > Xenobiotics biodegradation and metabolism
